A KEGG organism pathway
Organism: Microbacter sp. GSS18 (Prokaryotes > Bacteria > Bacteroidota > Microbacter)
The steps and any description are KEGG's general ones. This genome's genes are matched to them by orthology.

[Genes]
* P0L94_15150: acyl-CoA dehydrogenase [K00232; EC 1.3.3.6]
* P0L94_04055: long-chain-fatty-acid--CoA ligase [K01897; EC 6.2.1.3]
* P0L94_06270: AMP-dependent synthetase/ligase [K01897; EC 6.2.1.3]
* nudC (P0L94_03060): NAD(+) diphosphatase [K03426; EC 3.6.1.22]
* P0L94_09630: NADP-dependent isocitrate dehydrogenase [K00031; EC 1.1.1.42]
* P0L94_05865: superoxide dismutase [K04564; EC 1.15.1.1]

Name of this pathway: Peroxisome - Microbacter sp. GSS18
KEGG pathway mica04146
Class: Cellular Processes > Transport and catabolism
